Organism: Rattus norvegicus (translated from human by orthology)

Regulation collected from pathway and interaction resources:
Phosphorylation at Thr121 by Cdk2 [SIGNOR; PMID 10373465]; Cdk1 [SIGNOR; PMID 10373465]

Target: Pthlh
Identifier: P13085
Protein name: Parathyroid hormone-related protein